Organism: Photorhabdus asymbiotica subsp. asymbiotica ATCC 43949. Proteins placed by automatic annotation (unreviewed entries).

Member: ethanolamine ammonia-lyase (EC 4.3.1.7). Genes: eutC (PAU_01631, C7BSM9), eutB (PAU_01632, C7BSN0)
  ethanolamine = acetaldehyde + NH4(+) [RHEA:15313]

Pathway: ethanolamine degradation (amine and polyamine degradation) in Photorhabdus asymbiotica subsp. asymbiotica ATCC 43949.
